cinnamate esters biosynthesis

Organism: Arabidopsis halleri
Source: AhalleriCyc enzyme list, placed on PMN pathways by enzyme name (computationally predicted pathway/genome database)

Steps:
1. UDP-α-D-glucose + trans-cinnamate => UDP + trans-cinnamoyl-β-D-glucoside (EC 2.4.1.177; CINNAMATE-GLUCOSYLTRANSFERASE-RXN)
   enzyme: trans-cinnamate glucosyltransferase, encoded by Ah2G15490

Genes (1): Ah2G15490

Identifier: PWY-5968
Pathway class: Cinnamate Biosynthesis
Evidence in the reference record: computational

Summary (from the reference record of this pathway):
Fragaria x ananassa fruits accumulate cinnamoyl glucose esters during fruit ripening. These esters may be the precursors of the extensive secondary metabolites that contribute to aroma and flavor of the fully ripe fruits. These glucosides either serves as storage compounds, activated intermediates or as bioactive defense compounds [PMID 17323078]. In Vanilla planifolia cultures, the induction of UDP-glc;trans cinnamic acid glucosyl-transferase happens after 24 hours after being elicited with kinetin [PMID 16668858]. trans-cinnamoyl-β-D-glucoside is an intermediate in the chlorogenic acid biosynthesis of Ipomoea batatas [PMID 6231280].
